IMP biosynthesis via salvage pathway in Caryophanon tenue

Class: Purine metabolism. Proteins placed by automatic annotation (unreviewed entries).

Sub-pathway: IMP from hypoxanthine
Step 1 of 1: hypoxanthine phosphoribosyltransferase (EC 2.4.2.8). Genes: A6M13_14755 (A0A1C0YCF4)
  GMP + diphosphate = guanine + 5-phospho-alpha-D-ribose 1-diphosphate [RHEA:25424]
  IMP + diphosphate = hypoxanthine + 5-phospho-alpha-D-ribose 1-diphosphate [RHEA:17973]
